Protein modification > phosphorylation > TKL protein kinase superfamily > protein kinase (LRR-IV)
Arabidopsis thaliana, MapMan bin assignment (MapMan store resource 532)

Identifier: 18.4.1.4
Parent bin: Protein modification > phosphorylation > TKL protein kinase superfamily

Genes assigned to this bin (3):
- AT2G45340 (Leucine-rich repeat protein kinase family protein)
- AT4G22730 (Leucine-rich repeat protein kinase family protein)
- AT5G51560 (Leucine-rich repeat protein kinase family protein)
